coenzyme A biosynthesis I (prokaryotic) in Penicillium carneum
Subsystem of Pcarneum (Penicillium-GEMs), a genome-scale metabolic model of Penicillium carneum. It holds 4 reactions and 4 genes.
The model file names no subsystems; reactions are grouped by the subsystem or pathway that their identifiers have in BiGG, VMH, KEGG or MetaCyc, so a group may be only a fragment of its pathway.

1. no name ENZRXN3O-286 (P-PANTOCYSLIG-RXN)
   CTP + (R)-4'-phosphopantothenate + L-cysteine -> R-4'-phosphopantothenoyl-L-cysteine + H+ + CMP + diphosphate  (CCO-CYTOSOL)
   Genes: PcarLCP05634S0484-1g07653

2. no name P-PANTOCYSDECARB-ENZRXN (P-PANTOCYSDECARB-RXN)
   R-4'-phosphopantothenoyl-L-cysteine + H+ -> CO2 + 4'-phosphopantetheine  (CCO-CYTOSOL)
   Genes: PcarLCP05634S0328-3g06133

3. no name ENZRXN-12676 (PANTEPADENYLYLTRAN-RXN)
   4'-phosphopantetheine + ATP + H+ -> 3'-dephospho-CoA + diphosphate  (CCO-CYTOSOL)
   Genes: PcarLCP05634S0405-1g06936

4. no name DEPHOSPHOCOAKIN-ENZRXN (DEPHOSPHOCOAKIN-RXN)
   ATP + 3'-dephospho-CoA -> H+ + CoA + ADP  (CCO-CYTOSOL)
   Genes: PcarLCP05634S1049-2g10736